Pathway: Glycine, serine and threonine metabolism - Paraburkholderia fungorum
KEGG pathway bfn00260
Organism: Paraburkholderia fungorum (Prokaryotes > Bacteria > Betaproteobacteria > Paraburkholderia)
Genes are placed on KEGG's reference pathway by orthology. The organism may not use every step.
Class: Metabolism > Amino acid metabolism

Serine is derived from 3-phospho-D-glycerate, an intermediate of glycolysis, and glycine is derived from serine. Threonine is an essential amino acid, which animals cannot synthesize. In bacteria and plants, threonine is derived from aspartate.

Betaine degradation, bacteria, betaine => pyruvate (module M00975, complete in this genome):
1. Betaine => N,N-Dimethylglycine. Betaine + NADH + H+ + Oxygen <=> N,N-Dimethylglycine + NAD+ + Formaldehyde + H2O (R13016, EC 1.14.13.251). Catalysed by glycine betaine monooxygenase A: OI25_4009; glycine betaine monooxygenase B: OI25_4008.
2. N,N-Dimethylglycine => Sarcosine. N,N-Dimethylglycine + 2 Oxidized ferredoxin + H2O <=> Sarcosine + Formaldehyde + 2 Reduced ferredoxin + 2 H+ (R13028, EC 1.5.7.3). Catalysed by N,N-dimethylglycine/sarcosine dehydrogenase: OI25_4013; N,N-dimethylglycine/sarcosine dehydrogenase ferredoxin subunit: OI25_4012; N,N-dimethylglycine/sarcosine catabolism electron transfer flavoprotein subunit alpha: OI25_4011; N,N-dimethylglycine/sarcosine catabolism electron transfer flavoprotein subunit beta: OI25_4010.
3. Sarcosine => Glycine. Sarcosine + H2O + Oxygen <=> Glycine + Formaldehyde + Hydrogen peroxide (R00610, EC 1.5.3.1). Catalysed by sarcosine oxidase, subunit alpha: OI25_4025; sarcosine oxidase, subunit beta: OI25_4027; sarcosine oxidase, subunit delta: OI25_4026; sarcosine oxidase, subunit gamma: OI25_4024. Alternatively: Sarcosine + Tetrahydrofolate + Oxygen <=> Glycine + 5,10-Methylenetetrahydrofolate + Hydrogen peroxide (R12967, EC 1.5.3.24). Catalysed by sarcosine oxidase, subunit alpha: OI25_4025; sarcosine oxidase, subunit beta: OI25_4027; sarcosine oxidase, subunit delta: OI25_4026; sarcosine oxidase, subunit gamma: OI25_4024. Alternatively: Sarcosine + 2 Oxidized ferredoxin + H2O <=> Glycine + Formaldehyde + 2 Reduced ferredoxin + 2 H+ (R13029, EC 1.5.7.3). Catalysed by N,N-dimethylglycine/sarcosine dehydrogenase: OI25_4013; N,N-dimethylglycine/sarcosine dehydrogenase ferredoxin subunit: OI25_4012; N,N-dimethylglycine/sarcosine catabolism electron transfer flavoprotein subunit alpha: OI25_4011; N,N-dimethylglycine/sarcosine catabolism electron transfer flavoprotein subunit beta: OI25_4010.
4. Glycine <=> L-Serine. 5,10-Methylenetetrahydrofolate + Glycine + H2O <=> Tetrahydrofolate + L-Serine (R00945, EC 2.1.2.1). Catalysed by glycine hydroxymethyltransferase: glyA2 (OI25_4016), OI25_934.
5. L-Serine => Pyruvate. L-Serine <=> Pyruvate + Ammonia (R00220, EC 4.3.1.17, 4.3.1.19). Catalysed by L-serine dehydratase: OI25_1561, OI25_4028; threonine dehydratase: ilvA (OI25_1066), psdht (OI25_3442), ilvA (OI25_3751), eutB (OI25_3933).

Threonine biosynthesis, aspartate => homoserine => threonine (module M00018, complete in this genome):
1. L-Aspartate => 4-Phospho-L-aspartate. ATP + L-Aspartate <=> ADP + 4-Phospho-L-aspartate (R00480, EC 2.7.2.4). Catalysed by aspartate kinase: OI25_2977.
2. 4-Phospho-L-aspartate => L-Aspartate 4-semialdehyde. L-Aspartate 4-semialdehyde + Orthophosphate + NADP+ <=> 4-Phospho-L-aspartate + NADPH + H+ (R02291, EC 1.2.1.11). Catalysed by aspartate-semialdehyde dehydrogenase: asd (OI25_5302).
3. L-Aspartate 4-semialdehyde <=> L-Homoserine. L-Homoserine + NAD+ <=> L-Aspartate 4-semialdehyde + NADH + H+ (R01773, EC 1.1.1.3). Catalysed by homoserine dehydrogenase: OI25_3354. Alternatively: L-Homoserine + NADP+ <=> L-Aspartate 4-semialdehyde + NADPH + H+ (R01775, EC 1.1.1.3). Catalysed by homoserine dehydrogenase: OI25_3354.
4. L-Homoserine => O-Phospho-L-homoserine. ATP + L-Homoserine <=> ADP + O-Phospho-L-homoserine (R01771, EC 2.7.1.39). Catalysed by homoserine kinase type II: thrB (OI25_5252).
5. O-Phospho-L-homoserine => L-Threonine. O-Phospho-L-homoserine + H2O <=> L-Threonine + Orthophosphate (R01466, EC 4.2.3.1). Catalysed by threonine synthase: thrC (OI25_3355).

Ectoine degradation, ectoine => aspartate (module M00919, complete in this genome):
1. Ectoine => N(alpha)-Acetyl-L-2,4-diaminobutyrate. Ectoine + H2O <=> N(alpha)-Acetyl-L-2,4-diaminobutyrate (R09800, EC 3.5.4.44). Catalysed by ectoine hydrolase: eutD (OI25_3926).
2. N(alpha)-Acetyl-L-2,4-diaminobutyrate => L-2,4-Diaminobutanoate. N(alpha)-Acetyl-L-2,4-diaminobutyrate + H2O <=> L-2,4-Diaminobutanoate + Acetate (R09801, EC 3.5.1.125). Catalysed by N2-acetyl-L-2,4-diaminobutanoate deacetylase: eutE (OI25_3931).
3. L-2,4-Diaminobutanoate => L-Aspartate 4-semialdehyde. L-Glutamate + L-Aspartate 4-semialdehyde <=> 2-Oxoglutarate + L-2,4-Diaminobutanoate (R06977, EC 2.6.1.76). Catalysed by L-2,4-diaminobutyrate transaminase: OI25_3928.
4. L-Aspartate 4-semialdehyde => L-Aspartate. L-Aspartate 4-semialdehyde + NAD+ + H2O <=> L-Aspartate + NADH + H+ (R09805, EC 1.2.1.-). Catalysed by aspartate-semialdehyde dehydrogenase: OI25_3929.

Serine biosynthesis, glycerate-3P => serine (module M00020, complete in this genome):
1. 3-Phospho-D-glycerate <=> 3-Phosphonooxypyruvate. 3-Phospho-D-glycerate + NAD+ <=> 3-Phosphonooxypyruvate + NADH + H+ (R01513, EC 1.1.1.95). Catalysed by D-3-phosphoglycerate dehydrogenase / 2-oxoglutarate reductase: OI25_1394, OI25_6062, OI25_7345.
2. 3-Phosphonooxypyruvate <=> O-Phospho-L-serine. O-Phospho-L-serine + 2-Oxoglutarate <=> 3-Phosphonooxypyruvate + L-Glutamate (R04173, EC 2.6.1.52). Catalysed by phosphoserine aminotransferase: serC (OI25_2412).
3. O-Phospho-L-serine => L-Serine. O-Phospho-L-serine + H2O <=> L-Serine + Orthophosphate (R00582, EC 3.1.3.3). Catalysed by phosphoserine phosphatase: serB (OI25_3426).

Betaine biosynthesis, choline => betaine (module M00555, complete in this genome):
1. Choline => Betaine aldehyde. Choline + Acceptor <=> Betaine aldehyde + Reduced acceptor (R01025, EC 1.1.99.1). Catalysed by choline dehydrogenase: betA (OI25_4021).
2. Betaine aldehyde => Betaine. Betaine aldehyde + NAD+ + H2O <=> Betaine + NADH + 2 H+ (R02565, EC 1.2.1.8). Catalysed by betaine-aldehyde dehydrogenase: OI25_3027, betB (OI25_4020). Alternatively: Betaine aldehyde + NADP+ + H2O <=> Betaine + NADPH + 2 H+ (R02566, EC 1.2.1.8). Catalysed by betaine-aldehyde dehydrogenase: OI25_3027, betB.

Glycine cleavage system (module M00621, complete in this genome):
1. Glycine + Lipoylprotein <=> [Protein]-S8-aminomethyldihydrolipoyllysine + CO2 (R03425, EC 1.4.4.2). Catalysed by glycine cleavage system P protein (glycine dehydrogenase): gcvP (OI25_1563).
2. [Protein]-S8-aminomethyldihydrolipoyllysine + Tetrahydrofolate <=> Dihydrolipoylprotein + 5,10-Methylenetetrahydrofolate + Ammonia (R04125, EC 2.1.2.10). Catalysed by glycine cleavage system T protein (aminomethyltransferase): gcvT (OI25_1565).
3. Dihydrolipoylprotein => Lipoylprotein. Dihydrolipoylprotein + NAD+ <=> Lipoylprotein + NADH + H+ (R03815, EC 1.8.1.4). Catalysed by dihydrolipoyl dehydrogenase: lpdA (OI25_2839), lpdA (OI25_6).
4. From the substrate of step 2: Glycine + Tetrahydrofolate => Ammonia + 5,10-Methylenetetrahydrofolate. Glycine + Tetrahydrofolate + NAD+ <=> 5,10-Methylenetetrahydrofolate + Ammonia + CO2 + NADH + H+ (R01221, EC 1.4.1.27). Catalysed by glycine cleavage system P protein (glycine dehydrogenase): gcvP; dihydrolipoyl dehydrogenase: lpdA; glycine cleavage system T protein (aminomethyltransferase): gcvT; glycine cleavage system H protein: gcvH (OI25_1564).

Further reactions:
5-Hydroxyectoine <=> (2S,3S)-2-Acetamido-3-hydroxy-4-aminobutyrate. 5-Hydroxyectoine + H2O <=> (2S,3S)-2-Acetamido-3-hydroxy-4-aminobutyrate (R13638, EC 3.5.4.44). Catalysed by ectoine hydrolase: eutD.
(2S,3S)-2-Acetamido-3-hydroxy-4-aminobutyrate => 4-Amino-L-allothreonine. (2S,3S)-2-Acetamido-3-hydroxy-4-aminobutyrate + H2O <=> 4-Amino-L-allothreonine + Acetate (R13639, EC 3.5.1.125). Catalysed by N2-acetyl-L-2,4-diaminobutanoate deacetylase: eutE.
L-Threonine <=> Glycine. L-Threonine <=> Glycine + Acetaldehyde (R00751, EC 4.1.2.48). Catalysed by threonine aldolase: OI25_2602, OI25_6497.
Glycine <=> L-2-Amino-3-oxobutanoic acid. Acetyl-CoA + Glycine <=> CoA + L-2-Amino-3-oxobutanoic acid (R00371, EC 2.3.1.29). Catalysed by glycine C-acetyltransferase: kbl (OI25_5448).
Aminoacetone => Methylglyoxal. Aminoacetone + H2O + Oxygen <=> Methylglyoxal + Ammonia + Hydrogen peroxide (R02529, EC 1.4.3.21). Catalysed by primary-amine oxidase: OI25_3600.
Glycine <=> Glyoxylate. Glycine + 2-Oxoglutarate <=> Glyoxylate + L-Glutamate (R00372, EC 2.6.1.44). Catalysed by alanine-glyoxylate transaminase / serine-glyoxylate transaminase / serine-pyruvate transaminase: OI25_5414, OI25_909.
Glycine <=> L-Allothreonine. L-Allothreonine <=> Glycine + Acetaldehyde (R06171, EC 4.1.2.48). Catalysed by threonine aldolase: OI25_2602, OI25_6497.
L-Allothreonine => L-2-Amino-3-oxobutanoic acid. L-Allothreonine + NADP+ <=> L-2-Amino-3-oxobutanoic acid + NADPH + H+ (R10851, EC 1.1.1.381). Catalysed by 3-hydroxy acid dehydrogenase / malonic semialdehyde reductase: OI25_935.
L-Threonine => 2-Oxobutanoate. L-Threonine <=> 2-Oxobutanoate + Ammonia (R00996, EC 4.3.1.19). Catalysed by threonine dehydratase: ilvA, psdht, eutB.
L-Threonine => L-2-Amino-3-oxobutanoic acid. L-Threonine + NAD+ <=> L-2-Amino-3-oxobutanoic acid + NADH + H+ (R01465, EC 1.1.1.103). Catalysed by threonine 3-dehydrogenase: tdh (OI25_5447).
L-Serine <=> Hydroxypyruvate. L-Serine + Pyruvate <=> Hydroxypyruvate + L-Alanine (R00585, EC 2.6.1.51). Catalysed by alanine-glyoxylate transaminase / serine-glyoxylate transaminase / serine-pyruvate transaminase: OI25_5414, OI25_909.
L-Serine <=> Glycine. L-Serine + Glyoxylate <=> Hydroxypyruvate + Glycine (R00588, EC 2.6.1.45). Catalysed by alanine-glyoxylate transaminase / serine-glyoxylate transaminase / serine-pyruvate transaminase: OI25_5414, OI25_909.
L-Serine <=> D-Serine (R00589, EC 5.1.1.10). Catalysed by amino-acid racemase: OI25_2829.
L-Serine => Phosphatidylserine. CDP-diacylglycerol + L-Serine <=> CMP + Phosphatidylserine (R01800, EC 2.7.8.8). Catalysed by CDP-diacylglycerol---serine O-phosphatidyltransferase: pssA (OI25_445).
L-Serine => L-Tryptophan. L-Serine + Indoleglycerol phosphate <=> L-Tryptophan + D-Glyceraldehyde 3-phosphate + H2O (R02722, EC 4.2.1.20). Catalysed by tryptophan synthase alpha chain: trpA (OI25_5296); tryptophan synthase beta chain: trpB (OI25_5298).
D-Glycerate <=> Hydroxypyruvate. D-Glycerate + NAD+ <=> Hydroxypyruvate + NADH + H+ (R01388, EC 1.1.1.29, 1.1.1.81). Catalysed by glycerate dehydrogenase: OI25_5838, OI25_6270, hprA (OI25_7295), OI25_7351, OI25_7363; glyoxylate/hydroxypyruvate/2-ketogluconate reductase: OI25_2492, OI25_3280, OI25_5022; glyoxylate/hydroxypyruvate reductase: OI25_1249, OI25_4760, OI25_4798.
D-Glycerate <=> Hydroxypyruvate. D-Glycerate + NADP+ <=> Hydroxypyruvate + NADPH + H+ (R01392, EC 1.1.1.79, 1.1.1.81). Catalysed by glyoxylate/hydroxypyruvate/2-ketogluconate reductase: OI25_2492, OI25_3280, OI25_5022; glyoxylate/hydroxypyruvate reductase: OI25_1249, OI25_4760, OI25_4798.
D-Glycerate => 2-Phospho-D-glycerate. D-Glycerate + ATP <=> 2-Phospho-D-glycerate + ADP (R08572, EC 2.7.1.165). Catalysed by glycerate 2-kinase: OI25_3458.
2-Phospho-D-glycerate <=> 3-Phospho-D-glycerate (R01518, EC 5.4.2.11). Catalysed by 2,3-bisphosphoglycerate-dependent phosphoglycerate mutase: gpmA (OI25_1168); 2,3-bisphosphoglycerate-dependent phosphoglycerate mutase: OI25_2066.

Compounds on the reference map, across all species:
CO2; Ammonia; Pyruvate; Glycine; Glyoxylate; L-Aspartate; L-Serine; L-Tryptophan; L-Cysteine; Tetrahydrofolate; 2-Oxobutanoate; Choline; 5,10-Methylenetetrahydrofolate; Hydroxypyruvate; L-Threonine; 3-Phospho-D-glycerate; Sarcosine; D-Glycerate; L-Homoserine; Creatine; 5-Aminolevulinate; L-Aspartate 4-semialdehyde; Methylglyoxal; Betaine aldehyde; Guanidinoacetate; 2-Phospho-D-glycerate; Betaine; D-Serine; 1,3-Diaminopropane; O-Phospho-L-serine; N,N-Dimethylglycine; O-Phospho-L-homoserine; [Protein]-S8-aminomethyldihydrolipoyllysine; Aminoacetone; Lipoylprotein; L-Cystathionine; Phosphatidylserine; Dihydrolipoylprotein; 4-Phospho-L-aspartate; (R)-1-Aminopropan-2-ol; 3-Phosphonooxypyruvate; L-2,4-Diaminobutanoate; L-2-Amino-3-oxobutanoic acid; L-Allothreonine; Ectoine; N(gamma)-Acetyldiaminobutyrate; 5-Hydroxyectoine; N(alpha)-Acetyl-L-2,4-diaminobutyrate

Modules complete in this genome:
Serine biosynthesis, glycerate-3P => serine (M00020)
Threonine biosynthesis, aspartate => homoserine => threonine (M00018)
Betaine biosynthesis, choline => betaine (M00555)
Glycine cleavage system (M00621)
Betaine degradation, bacteria, betaine => pyruvate (M00975)
Ectoine degradation, ectoine => aspartate (M00919)

Related pathways:
Glycolysis / Gluconeogenesis; Citrate cycle (TCA cycle); Purine metabolism; Alanine, aspartate and glutamate metabolism; Cysteine and methionine metabolism; Valine, leucine and isoleucine biosynthesis; Lysine biosynthesis; Arginine and proline metabolism; Cyanoamino acid metabolism; D-Amino acid metabolism; Glycerophospholipid metabolism; Pyruvate metabolism; Glyoxylate and dicarboxylate metabolism; Propanoate metabolism; Methane metabolism; Porphyrin metabolism; Sulfur metabolism
